L-methionine biosynthesis via de novo pathway in Paraperlucidibaca baekdonensis

Class: Amino-acid biosynthesis. Proteins placed by automatic annotation (unreviewed entries).

Sub-pathway: L-homoserine from L-aspartate
Step 1 of 3: aspartate kinase (EC 2.7.2.4). Genes: DFR26_1467 (A0A3E0H2Z7)
  L-aspartate + ATP = 4-phospho-L-aspartate + ADP [RHEA:23776]
Step 2 of 3: aspartate-semialdehyde dehydrogenase (EC 1.2.1.11). Genes: DFR26_1792 (A0A3E0H189)
  L-aspartate 4-semialdehyde + phosphate + NADP(+) = 4-phospho-L-aspartate + NADPH + H(+) [RHEA:24284]
Step 3 of 3: homoserine dehydrogenase (EC 1.1.1.3). Genes: DFR26_1438 (A0A3E0H2X2)
  L-homoserine + NAD(+) = L-aspartate 4-semialdehyde + NADH + H(+) [RHEA:15757]

Sub-pathway: O-succinyl-L-homoserine from L-homoserine
Step 1 of 1: homoserine O-succinyltransferase (EC 2.3.1.46). Genes: metXS (DFR26_0394, A0A3E0H910)
  L-homoserine + succinyl-CoA = O-succinyl-L-homoserine + CoA [RHEA:22008]

Sub-pathway: L-homocysteine from O-succinyl-L-homoserine
Step 1 of 1. Genes: metZ (DFR26_1805, A0A3E0H0U0)
  O-succinyl-L-homoserine + hydrogen sulfide = L-homocysteine + succinate [RHEA:27826]

Sub-pathway: L-methionine from L-homocysteine (MetH route)
Step 1 of 1: methionine synthase (EC 2.1.1.13). Genes: DFR26_2098 (A0A3E0H441)
  (6S)-5-methyl-5,6,7,8-tetrahydrofolate + L-homocysteine = (6S)-5,6,7,8-tetrahydrofolate + L-methionine [RHEA:11172]
